Organism: Cucumis sativus L.
Source: MapMan bin assignment (PLAZA 5.0)

Genes assigned to this bin (1):
- CsaV3_1G000930

MapMan bin: Protein homeostasis > protein repair > protein-L-isoaspartate methyltransferase
Identifier: 19.5.1
Parent bin: Protein homeostasis > protein repair
